Organism: Faecalibacterium prausnitzii A2165, genome GCF_002734145.1 (Clostridia); 34 of 67 orthologous groups of one pathway present.

- DusA, tRNA-dihydrouridine synthase (COG0042; EC 1.3.1.91): CG447_RS04855 (WP_097770875.1, 343 aa), CG447_RS06025 (WP_005936449.1, 313 aa)
  (1) 5,6-dihydrouridine(20) in tRNA + NADP(+) = uridine(20) in tRNA + NADPH + H(+). (2) 5,6-dihydrouridine(20) in tRNA + NAD(+) = uridine(20) in tRNA + NADH + H(+)
- MiaA, tRNA A37 N6-isopentenylltransferase MiaA (COG0324; EC 2.5.1.75): CG447_RS00920 (WP_242651662.1, 316 aa)
  adenosine(37) in tRNA + dimethylallyl diphosphate = N(6)-dimethylallyladenosine(37) in tRNA + diphosphate
- MiaB, tRNA A37 methylthiotransferase MiaB (COG0621; EC 2.8.4.3): CG447_RS00900 (WP_005934386.1, 460 aa), CG447_RS04995 (WP_099357234.1, 431 aa), CG447_RS10675 (WP_005934883.1, 441 aa)
  N(6)-dimethylallyladenosine(37) in tRNA + (sulfur carrier)-SH + AH2 + 2 S-adenosyl-L-methionine = 2-methylsulfanyl-N(6)-dimethylallyladenosine(37) in tRNA + (sulfur carrier)-H + 5'-deoxyadenosine + L-methionine + A + S-adenosyl-L-homocysteine + 2 H(+)
- TsaB, tRNA A37 threonylcarbamoyladenosine modification protein TsaB (COG1214): CG447_RS12535 (WP_005931509.1, 243 aa)
- TsaC, tRNA A37 threonylcarbamoyladenosine synthetase subunit TsaC/SUA5/YrdC (COG0009; EC 2.7.7.87): CG447_RS01685 (WP_223454101.1, 341 aa)
  L-threonine + hydrogencarbonate + ATP = L-threonylcarbamoyladenylate + diphosphate + H2O
- TsaD, tRNA A37 threonylcarbamoyltransferase TsaD (COG0533; EC 2.3.1.234): CG447_RS01375 (WP_005933703.1, 312 aa), CG447_RS12995 (WP_005931163.1, 335 aa)
  L-threonylcarbamoyladenylate + adenosine(37) in tRNA = N(6)-L-threonylcarbamoyladenosine(37) in tRNA + AMP + H(+)
- TsaE, tRNA A37 threonylcarbamoyladenosine biosynthesis protein TsaE (COG0802): CG447_RS12540 (WP_035393710.1, 141 aa)
- TcdA, tRNA A37 threonylcarbamoyladenosine dehydratase (COG1179): CG447_RS06330 (WP_035393308.1, 256 aa)
- TrmB, tRNA G46 N7-methylase TrmB (COG0220; EC 2.1.1.33): CG447_RS09785 (WP_005934712.1, 250 aa)
  guanosine(46) in tRNA + S-adenosyl-L-methionine = N(7)-methylguanosine(46) in tRNA + S-adenosyl-L-homocysteine
- TrmD, tRNA G37 N-methylase TrmD (COG0336; EC 2.1.1.228): CG447_RS12075 (WP_005931800.1, 410 aa)
  guanosine(37) in tRNA + S-adenosyl-L-methionine = N(1)-methylguanosine(37) in tRNA + S-adenosyl-L-homocysteine + H(+)
- MnmA, tRNA U34 2-thiouridine synthase MnmA/TrmU, contains the PP-loop ATPase domain (COG0482; EC 2.8.1.13): CG447_RS06335 (WP_035393312.1, 367 aa), CG447_RS14505 (WP_005931873.1, 170 aa)
  S-sulfanyl-L-cysteinyl-[protein] + uridine(34) in tRNA + AH2 + ATP = 2-thiouridine(34) in tRNA + L-cysteinyl-[protein] + A + AMP + diphosphate + H(+)
- MnmE, tRNA U34 5-carboxymethylaminomethyl modifying GTPase MnmE/TrmE (COG0486): CG447_RS08990 (WP_005929161.1, 456 aa)
- MnmG, tRNA U34 5-carboxymethylaminomethyl modifying enzyme MnmG/GidA (COG0445): CG447_RS08995 (WP_005929166.1, 624 aa)
- PcnB, tRNA nucleotidyltransferase/poly(A) polymerase (COG0617; EC 2.7.7.72): CG447_RS06340 (WP_005929359.1, 464 aa)
  a tRNA precursor + 2 CTP + ATP = a tRNA with a 3' CCA end + 3 diphosphate
- QueA, S-adenosylmethionine:tRNA-ribosyltransferase-isomerase (queuine synthetase) (COG0809; EC 2.4.99.17): CG447_RS01295 (WP_099357184.1, 342 aa)
  7-aminomethyl-7-carbaguanosine(34) in tRNA + S-adenosyl-L-methionine = epoxyqueuosine(34) in tRNA + adenine + L-methionine + 2 H(+)
- QueE, 7-carboxy-7-deazaguanine synthase NrdG/QueE (COG0602; EC:4.3.99.3): CG447_RS10805 (WP_005934849.1, 183 aa)
  6-carboxy-5,6,7,8-tetrahydropterin + H(+) = 7-carboxy-7-carbaguanine + NH4(+)
- SpoU, tRNA G18 (ribose-2'-O)-methylase SpoU (COG0566; EC 2.1.1.34): CG447_RS00650 (WP_005934478.1, 275 aa), CG447_RS05195 (WP_005935549.1, 259 aa), CG447_RS11045 (WP_005935208.1, 267 aa)
  guanosine(18) in tRNA + S-adenosyl-L-methionine = 2'-O-methylguanosine(18) in tRNA + S-adenosyl-L-homocysteine + H(+)
- TadA, tRNA(Arg) A34 adenosine deaminase TadA (COG0590; EC 3.5.4.33): CG447_RS07740 (WP_005930211.1, 162 aa)
  adenosine(34) in tRNA + H2O + H(+) = inosine(34) in tRNA + NH4(+)
- RluF, tRNA(Tyr)-35 pseudouridylate synthase RluF (COG1187): CG447_RS01980 (WP_035394034.1, 277 aa), CG447_RS03675 (WP_005932211.1, 235 aa)
- Tgt, Queuine/archaeosine tRNA-ribosyltransferase (COG0343; EC 2.4.2.29): CG447_RS01290 (WP_005934221.1, 381 aa)
  7-aminomethyl-7-carbaguanine + guanosine(34) in tRNA = 7-aminomethyl-7-carbaguanosine(34) in tRNA + guanine
- TilS, tRNA(Ile)-lysidine synthase TilS/MesJ or tRNA-C32 2-thiocytidine synthase TtcA (COG0037; EC 6.3.4.19;EC 2.8.1.-): CG447_RS01545 (WP_005932827.1, 284 aa), CG447_RS14540 (WP_099357317.1, 487 aa)
  cytidine(34) in tRNA(Ile2) + L-lysine + ATP = lysidine(34) in tRNA(Ile2) + AMP + diphosphate + H(+)
- TmcAL, tRNA(Met) C34-N4-acetylcytidine synthase TmcAL (COG1323; EC 6.3.4.-): CG447_RS10450 (WP_242651685.1, 408 aa)
- Trm4, tRNA-C34 or C48 C5-methylase Trm4/Trm9 (COG0144; EC:2.1.1.229;EC 2.1.1.-): CG447_RS01920 (WP_005932698.1, 440 aa), CG447_RS02760 (WP_097772283.1, 514 aa), CG447_RS07925 (WP_005928408.1, 285 aa)
  5-(carboxymethyl)uridine(34) in tRNA + S-adenosyl-L-methionine = 5-(2-methoxy-2-oxoethyl)uridine(34) in tRNA + S-adenosyl-L-homocysteine
- TrmA, tRNA/tmRNA/rRNA uracil-C5-methylase, TrmA/RlmC/RlmD family (COG2265; EC 2.1.1.35;EC 2.1.1.189;EC 2.1.1.190): CG447_RS00245 (WP_035394343.1, 457 aa), CG447_RS06520 (WP_242651531.1, 384 aa)
  uridine(54) in tRNA + S-adenosyl-L-methionine = 5-methyluridine(54) in tRNA + S-adenosyl-L-homocysteine + H(+); uridine(747) in 23S rRNA + S-adenosyl-L-methionine = 5-methyluridine(747) in 23S rRNA + S-adenosyl-L-homocysteine + H(+); uridine(1939) in 23S rRNA + S-adenosyl-L-methionine = 5-methyluridine(1939) in 23S rRNA + S-adenosyl-L-homocysteine + H(+)
- TrmFO, Folate-dependent tRNA-U54 methylase TrmFO/GidA (COG1206; EC 2.1.1.74): CG447_RS05180 (WP_005935539.1, 458 aa)
  (1) uridine(54) in tRNA + (6R)-5,10-methylene-5,6,7,8-tetrahydrofolate + NADH + H(+) = 5-methyluridine(54) in tRNA + (6S)-5,6,7,8-tetrahydrofolate + NAD(+). (2) uridine(54) in tRNA + (6R)-5,10-methylene-5,6,7,8-tetrahydrofolate + NADPH + H(+) = 5-methyluridine(54) in tRNA + (6S)-5,6,7,8-tetrahydrofolate + NADP(+)
- Dcm, tRNA-C38 C5-methylase DNMT2/TRDMT1 (COG0270; EC 2.1.1.204): CG447_RS00125 (WP_005935086.1, 298 aa), CG447_RS11575 (WP_005935488.1, 297 aa), CG447_RS12395 (WP_242699856.1, 297 aa)
  cytidine(38) in tRNA + S-adenosyl-L-methionine = 5-methylcytidine(38) in tRNA + S-adenosyl-L-homocysteine + H(+)
- TapT, tRNA-U47 aminocarboxypropyltransferase TapT (COG1187; EC:2.5.1.25): CG447_RS01980 (WP_035394034.1, 277 aa), CG447_RS03675 (WP_005932211.1, 235 aa)
  a uridine in tRNA + S-adenosyl-L-methionine = a 3-[(3S)-3-amino-3-carboxypropyl]uridine in tRNA + S-methyl-5'-thioadenosine + H(+)
- TrmK, tRNA-A22 N1-methylase (COG2384; EC 2.1.1.217): CG447_RS10470 (WP_005934503.1, 223 aa)
  adenosine(22) in tRNA + S-adenosyl-L-methionine = N(1)-methyladenosine(22) in tRNA + S-adenosyl-L-homocysteine + H(+)
- TrmL, tRNA(Leu) C34 or U34 (ribose-2'-O)-methylase TrmL, contains SPOUT domain (COG0219; EC 2.1.1.207): CG447_RS05020 (WP_035394116.1, 168 aa)
  (1) cytidine(34) in tRNA + S-adenosyl-L-methionine = 2'-O-methylcytidine(34) in tRNA + S-adenosyl-L-homocysteine + H(+). (2) 5-carboxymethylaminomethyluridine(34) in tRNA(Leu) + S-adenosyl-L-methionine = 5-carboxymethylaminomethyl-2'-O-methyluridine(34) in tRNA(Leu) + S-adenosyl-L-homocysteine + H(+)
- TrmN6, tRNA1(Val) A37 N6-methylase TrmN6 (COG4123; EC 2.1.1.223): CG447_RS08845 (WP_005929046.1, 224 aa)
  adenosine(37) in tRNA1(Val) + S-adenosyl-L-methionine = N(6)-methyladenosine(37) in tRNA1(Val) + S-adenosyl-L-homocysteine + H(+)
- TrmO, tRNA (Thr-GGU) A37 N6-methylase (COG1720; EC 2.1.1.-): CG447_RS11135 (WP_005935250.1, 230 aa)
- Trm14, tRNA-G6 N2-methylase Trm14 (COG0116; EC 2.1.1.256): CG447_RS03850 (WP_005932117.1, 399 aa)
  guanosine(6) in tRNA + S-adenosyl-L-methionine = N(2)-methylguanosine(6) in tRNA + S-adenosyl-L-homocysteine + H(+)
- TruA, tRNA-U38,U39,U40 pseudouridine synthase TruA (COG0101; EC 5.4.99.12): CG447_RS10765 (WP_005934861.1, 249 aa)
  uridine(38/39/40) in tRNA = pseudouridine(38/39/40) in tRNA
- TruB, tRNA-U55 pseudouridine synthase TruB (COG0130; EC 5.4.99.25): CG447_RS04450 (WP_005933134.1, 295 aa)
  uridine(55) in tRNA = pseudouridine(55) in tRNA
Not found in this genome: MiaE (COG4445), Bud32 (COG3642), Pcc1 (COG2892), Trm11 (COG1041), MnmC (COG4121), QueC (COG0603), QueD (COG0720), QueFC (COG0780), QueG (COG1600), CCA1 (COG1746), Cgi121 (COG1617), Gcd14 (COG2519), Pus10 (COG1258), SEN2 (COG1676), SelU (COG2603), Tan1 (COG1818), Thg1 (COG4021), TiaS (COG1571), TmcA (COG1444), Trl1 (COG5324), Trm5 (COG2520), Trm7 (COG0293), TrmJ (COG0565), CmoB (COG0500), CmoM (COG2227), TrmR (COG4122), TrmY (COG1901), Trm1 (COG1867), Trm10 (COG2419), TruD (COG0585), Tyw1 (COG0731), Tyw3 (COG1590),  (COG2117)

Pathway or system: tRNA modification.
